L-phenylalanine degradation in Cupriavidus lacunae

Class: Amino-acid degradation. Proteins placed by automatic annotation (unreviewed entries).

Sub-pathway: acetoacetate and fumarate from L-phenylalanine
Step 1 of 6: phenylalanine 4-monooxygenase (EC 1.14.16.1). Genes: DN412_22790 (A0A370NR14)
  (6R)-L-erythro-5,6,7,8-tetrahydrobiopterin + L-phenylalanine + O2 = (4aS,6R)-4a-hydroxy-L-erythro-5,6,7,8-tetrahydrobiopterin + L-tyrosine [RHEA:20273]
Step 4 of 6: homogentisate 1,2-dioxygenase (EC 1.13.11.5). Genes: hmgA (DN412_27960, A0A370NNJ4)
  homogentisate + O2 = 4-maleylacetoacetate + H(+) [RHEA:15449]

Not placed at a step:
Other members. Genes: fahA (DN412_27965, A0A370NND0), fahA (DN412_11690, A0A370NWQ3), DN412_05425 (A0A370P055)
